# Chloroalkane and chloroalkene degradation - Candidatus Atelocyanobacterium thalassa
KEGG pathway cyu00625
Organism: Candidatus Atelocyanobacterium thalassa (Prokaryotes > Bacteria > Cyanobacteriota > Atelocyanobacterium)
The steps and any description are KEGG's general ones. This genome's genes are matched to them by orthology.
Class: Metabolism > Xenobiotics biodegradation and metabolism

## Reactions
Chloroacetaldehyde => Chloroacetic acid. Chloroacetaldehyde + NAD+ + H2O <=> Chloroacetic acid + NADH + H+ (R05286, EC 1.2.1.3). Catalysed by aldehyde dehydrogenase (NAD+): UCYN_10920.
trans-3-Chloroallyl aldehyde => trans-3-Chloroacrylic acid. trans-3-Chloroallyl aldehyde + H2O <=> trans-3-Chloroacrylic acid + 2 H+ (R05237, EC 1.2.1.3). Catalysed by aldehyde dehydrogenase (NAD+): UCYN_10920.
cis-3-Chloroallyl aldehyde => cis-3-Chloroacrylic acid. cis-3-Chloroallyl aldehyde + H2O <=> cis-3-Chloroacrylic acid + 2 H+ (R05238, EC 1.2.1.3). Catalysed by aldehyde dehydrogenase (NAD+): UCYN_10920.
Acetylene => Ethylene. Acetylene + Reduced ferredoxin + 2 H+ + ATP + H2O <=> Ethylene + Oxidized ferredoxin + ADP + Orthophosphate (R05496, EC 1.18.6.1). Catalysed by nitrogenase molybdenum-iron protein alpha chain: UCYN_06150; nitrogenase iron protein NifH: UCYN_06140; nitrogenase molybdenum-iron protein beta chain: UCYN_06160.
